# Coenzyme metabolism > tetrapyrrol biosynthesis > protoporphyrin IX formation > coproporphyrinogen III oxidase activities

Organism: Secale cereale
Source: MapMan bin assignment (PLAZA 5.0)

Coenzyme metabolism > tetrapyrrol biosynthesis > protoporphyrin IX formation > coproporphyrinogen III oxidase activities > oxygen-dependent coproporphyrinogen III oxidase (HemF) (2):
- GWHGASIY032066
- GWHGASIY008217

Coenzyme metabolism > tetrapyrrol biosynthesis > protoporphyrin IX formation > coproporphyrinogen III oxidase activities > oxygen-independent coproporphyrinogen III oxidase (HemN) (1):
- GWHGASIY005009

Identifier: 7.12.4.2
Parent bin: Coenzyme metabolism > tetrapyrrol biosynthesis > protoporphyrin IX formation
Child terms with annotated genes: Coenzyme metabolism > tetrapyrrol biosynthesis > protoporphyrin IX formation > coproporphyrinogen III oxidase activities > oxygen-dependent coproporphyrinogen III oxidase (HemF) (2); Coenzyme metabolism > tetrapyrrol biosynthesis > protoporphyrin IX formation > coproporphyrinogen III oxidase activities > oxygen-independent coproporphyrinogen III oxidase (HemN) (1)
